Organism: Effusibacillus lacus. Proteins placed by automatic annotation (unreviewed entries).

Other members. Genes: EFBL_3080 (A0A292YR72)

Pathway: nitrate reduction (assimilation) (nitrogen metabolism) in Effusibacillus lacus.
